Phytohormone action > abscisic acid > perception and signalling > perception modulator (SOAR)
Capsicum annuum, MapMan bin assignment (PLAZA 5.0)

Identifier: 11.1.2.7
Parent bin: Phytohormone action > abscisic acid > perception and signalling

Genes assigned to this bin (1):
- CAN.G199.52
